# Protein homeostasis > proteolysis > cysteine-type peptidase activities > C1-class protease (Papain)

Organism: Lolium perenne
Source: MapMan bin assignment (PLAZA 5.0)

Genes assigned to this bin (34):
- V3.Lp_chr1_0G11732
- V3.Lp_chr1_0G11736
- V3.Lp_chr1_0G17802
- V3.Lp_chr1_0G18818
- V3.Lp_chr1_0G750
- V3.Lp_chr2_0G1386
- V3.Lp_chr2_0G14024
- V3.Lp_chr2_0G22862
- V3.Lp_chr2_0G22876
- V3.Lp_chr2_0G24018
- V3.Lp_chr2_0G24022
- V3.Lp_chr2_0G3714
- V3.Lp_chr2_0G3726
- V3.Lp_chr2_0G4464
- V3.Lp_chr2_0G8800
- V3.Lp_chr3_0G10854
- V3.Lp_chr3_0G13176
- V3.Lp_chr3_0G13180
- V3.Lp_chr3_0G22114
- V3.Lp_chr4_0G10074
- V3.Lp_chr4_0G11000
- V3.Lp_chr4_0G25830
- V3.Lp_chr4_0G3884
- V3.Lp_chr4_0G5326
- V3.Lp_chr4_0G6160
- V3.Lp_chr4_0G6162
- V3.Lp_chr4_0G6186
- V3.Lp_chr5_0G13656
- V3.Lp_chr5_0G15804
- V3.Lp_chr5_0G17384
- V3.Lp_chr6_0G4960
- V3.Lp_chr6_0G5168
- V3.Lp_chr7_0.1G4436
- V3.Lp_chr7_0.1G4558

Identifier: 19.4.1.1
Parent bin: Protein homeostasis > proteolysis > cysteine-type peptidase activities
